EMBL GEMs Ndongobacter massiliensis Marseille P3170: Central Metabolism
Organism: Ndongobacter massiliensis Marseille P3170
5 reactions and 4 genes.
The model file names no subsystems; reactions are grouped by the subsystem or pathway that their identifiers have in BiGG, VMH, KEGG or MetaCyc, so a group may be only a fragment of its pathway.

- Myo-Inositol + NAD+ → H+ + NADH + 2-Inosose in the cytosol. Inositol 2-dehydrogenase (EC 1.1.1.18), encoded by WP_072513765.1.
- Acetoacetate + Succinyl-CoA → Acetoacetyl-CoA + Succinate in the cytosol. 3-oxoacid CoA-transferase (Succinyl-CoA: acetoacetate) (EC 2.8.3.5), encoded by WP_072515162.1.
- Gamma-hydroxybutyrate + Succinyl-CoA ⇌ Succinate + 4-Hydroxybutanoyl-CoA in the cytosol. 3-oxoacid CoA-transferase (Succinyl-CoA: 4-hydroxybutanoate), encoded by WP_072515162.1.
- ATP + Phosphate + Pyruvate → AMP + H+ + Phosphoenolpyruvate + Diphosphate in the cytosol. Pyruvate,phosphate dikinase. (EC 2.7.9.1), encoded by WP_072514087.1.
- Vinylacetyl-CoA ⇌ Crotonoyl-CoA in the cytosol. Vinylacetyl-CoA Delta-isomerase (EC 5.3.3.3), encoded by WP_072514992.1.

Genes: WP_072513765.1, WP_072515162.1, WP_072514087.1, WP_072514992.1